# Pyrimidine metabolism - Salinisphaera sp. LB1
KEGG pathway saln00240
Organism: Salinisphaera sp. LB1 (Prokaryotes > Bacteria > other Gammaproteobacteria > Salinisphaera)
Derived from the reference map by orthology, which does not show that the pathway is active here.
Class: Metabolism > Nucleotide metabolism

Pyrimidine deoxyribonucleotide biosynthesis, UDP => dTTP (module M00938, complete in this genome):
Step 1: UDP => dUDP. dUDP + Thioredoxin disulfide + H2O <=> Thioredoxin + UDP (R02018, EC 1.17.4.1). Catalysed by ribonucleoside-diphosphate reductase alpha chain: SALB1_1975; ribonucleoside-diphosphate reductase beta chain: SALB1_1976.
Step 2: dUDP <=> dUTP. ATP + dUDP <=> ADP + dUTP (R02331, EC 2.7.4.6). Catalysed by nucleoside-diphosphate kinase: SALB1_3541.
Step 3: dUTP => dUMP. dUTP + H2O <=> dUMP + Diphosphate (R02100, EC 3.6.1.23). Catalysed by dUTP diphosphatase: SALB1_2130.
Step 4: dUMP => dTMP. dUMP + 5,10-Methylenetetrahydrofolate <=> Dihydrofolate + dTMP (R02101, EC 2.1.1.45). Catalysed by thymidylate synthase: SALB1_3601.
Step 5: dTMP => dTDP. ATP + dTMP <=> ADP + dTDP (R02094, EC 2.7.4.9). Catalysed by dTMP kinase: SALB1_3175.
Step 6: dTDP <=> dTTP. ATP + dTDP <=> ADP + dTTP (R02093, EC 2.7.4.6). Catalysed by nucleoside-diphosphate kinase: SALB1_3541.

Pyrimidine ribonucleotide biosynthesis, UMP => UDP/UTP,CDP/CTP (module M00052, complete in this genome):
Step 1: UMP <=> UDP. ATP + UMP <=> ADP + UDP (R00158, EC 2.7.4.22). Catalysed by uridylate kinase: SALB1_2843.
Step 2: UDP <=> UTP. ATP + UDP <=> ADP + UTP (R00156, EC 2.7.4.6). Catalysed by nucleoside-diphosphate kinase: SALB1_3541.
Step 3: UTP => CTP. ATP + UTP + Ammonia <=> ADP + Orthophosphate + CTP (R00571, EC 6.3.4.2). Catalysed by CTP synthase: SALB1_2858. Alternatively: ATP + UTP + L-Glutamine + H2O <=> ADP + Orthophosphate + CTP + L-Glutamate (R00573, EC 6.3.4.2). Catalysed by CTP synthase: SALB1_2858.
Step 4: CTP <=> CDP. ATP + CDP <=> ADP + CTP (R00570, EC 2.7.4.6). Catalysed by nucleoside-diphosphate kinase: SALB1_3541.

Deoxyribonucleotide biosynthesis, ADP/GDP/CDP/UDP => dATP/dGTP/dCTP/dUTP (module M00053, complete in this genome):
Step 1: ADP => dADP. dADP + Thioredoxin disulfide + H2O <=> Thioredoxin + ADP (R02017, EC 1.17.4.1). Catalysed by ribonucleoside-diphosphate reductase alpha chain: SALB1_1975; ribonucleoside-diphosphate reductase beta chain: SALB1_1976.
Step 2: dADP => dATP. ATP + dADP <=> ADP + dATP (R01137, EC 2.7.4.6). Catalysed by nucleoside-diphosphate kinase: SALB1_3541.
Step 3: New starting compound: GDP => dGDP. dGDP + Thioredoxin disulfide + H2O <=> GDP + Thioredoxin (R02019, EC 1.17.4.1). Catalysed by ribonucleoside-diphosphate reductase alpha chain: SALB1_1975; ribonucleoside-diphosphate reductase beta chain: SALB1_1976.
Step 4: dGDP => dGTP. ATP + dGDP <=> ADP + dGTP (R01857, EC 2.7.4.6). Catalysed by nucleoside-diphosphate kinase: SALB1_3541.
Step 5: New starting compound: CDP => dCDP. dCDP + Thioredoxin disulfide + H2O <=> Thioredoxin + CDP (R02024, EC 1.17.4.1). Catalysed by ribonucleoside-diphosphate reductase alpha chain: SALB1_1975; ribonucleoside-diphosphate reductase beta chain: SALB1_1976.
Step 6: dCDP <=> dCTP. ATP + dCDP <=> ADP + dCTP (R02326, EC 2.7.4.6). Catalysed by nucleoside-diphosphate kinase: SALB1_3541.
Step 7: New starting compound: UDP => dUDP. Reaction R02018 (SALB1_1975, SALB1_1976), as in step 1 of module M00938.
Step 8: dUDP <=> dUTP. Reaction R02331 (SALB1_3541), as in step 2 of module M00938.

De novo pyrimidine biosynthesis, glutamine (+ PRPP) => UMP (module M00051, partly present):
Step 1: L-Glutamine => Carbamoyl phosphate. 2 ATP + L-Glutamine + HCO3- + H2O <=> 2 ADP + Orthophosphate + L-Glutamate + Carbamoyl phosphate (R00575, EC 6.3.5.5). Catalysed by carbamoyl-phosphate synthase large subunit: SALB1_3422; carbamoyl-phosphate synthase small subunit: SALB1_3424.
Step 2: Carbamoyl phosphate => N-Carbamoyl-L-aspartate. Carbamoyl phosphate + L-Aspartate <=> Orthophosphate + N-Carbamoyl-L-aspartate (R01397, EC 2.1.3.2). Catalysed by aspartate carbamoyltransferase catalytic subunit: SALB1_3626.
Step 3: N-Carbamoyl-L-aspartate <=> (S)-Dihydroorotate. (S)-Dihydroorotate + H2O <=> N-Carbamoyl-L-aspartate (R01993, EC 3.5.2.3). Catalysed by dihydroorotase: SALB1_1565.
Step 4: (S)-Dihydroorotate <=> Orotate. (S)-Dihydroorotate + Quinone <=> Orotate + Hydroquinone (R01868, EC 1.3.5.2). Catalysed by dihydroorotate dehydrogenase: SALB1_3242.
Step 5: Orotate + 5-Phospho-alpha-D-ribose 1-diphosphate <=> Orotidine 5'-phosphate. Orotidine 5'-phosphate + Diphosphate <=> Orotate + 5-Phospho-alpha-D-ribose 1-diphosphate (R01870, EC 2.4.2.10). Catalysed by orotate phosphoribosyltransferase: SALB1_2143.
Step 6: Orotidine 5'-phosphate => UMP. Orotidine 5'-phosphate <=> UMP + CO2 (R00965, EC 4.1.1.23). Catalysed by orotidine-5'-phosphate decarboxylase: SALB1_0468.

Further reactions:
  Uracil => UMP. UMP + Diphosphate <=> Uracil + 5-Phospho-alpha-D-ribose 1-diphosphate (R00966, EC 2.4.2.9). Catalysed by uracil phosphoribosyltransferase: SALB1_1736; pyrimidine operon attenuation protein / uracil phosphoribosyltransferase: SALB1_3624.
  UMP => Uridine. UMP + H2O <=> Uridine + Orthophosphate (R00963, EC 3.1.3.5). Catalysed by 5'-nucleotidase: SALB1_1404; 5'-nucleotidase: SALB1_1406; 5'/3'-nucleotidase: SALB1_2065, SALB1_2694, SALB1_2864.
  dUMP => dUDP. ATP + dUMP <=> ADP + dUDP (R02098, EC 2.7.4.9). Catalysed by dTMP kinase: SALB1_3175.
  dUMP => Deoxyuridine. dUMP + H2O <=> Deoxyuridine + Orthophosphate (R02102, EC 3.1.3.5). Catalysed by 5'-nucleotidase: SALB1_1404; 5'-nucleotidase: SALB1_1406; 5'/3'-nucleotidase: SALB1_2065, SALB1_2694, SALB1_2864.
  dTMP => Thymidine. dTMP + H2O <=> Thymidine + Orthophosphate (R01569, EC 3.1.3.5). Catalysed by 5'-nucleotidase: SALB1_1404; 5'-nucleotidase: SALB1_1406; 5'/3'-nucleotidase: SALB1_2065, SALB1_2694, SALB1_2864.
  dTTP => dTMP. dTTP + H2O <=> dTMP + Diphosphate (R11323, EC 3.6.1.-). Catalysed by nucleoside triphosphate pyrophosphatase: SALB1_0685.
  UTP => UMP. UTP + H2O <=> UMP + Diphosphate (R00662, EC 3.6.1.-). Catalysed by nucleoside triphosphate pyrophosphatase: SALB1_0685.
  CTP => CMP. CTP + H2O <=> CMP + Diphosphate (R00515, EC 3.6.1.-). Catalysed by nucleoside triphosphate pyrophosphatase: SALB1_0685.
  Cytosine => Uracil. Cytosine + H2O <=> Uracil + Ammonia (R00974, EC 3.5.4.1). Catalysed by cytosine/creatinine deaminase: SALB1_1755.
  CMP => Cytidine. CMP + H2O <=> Cytidine + Orthophosphate (R00511, EC 3.1.3.5). Catalysed by 5'-nucleotidase: SALB1_1404; 5'-nucleotidase: SALB1_1406; 5'/3'-nucleotidase: SALB1_2065, SALB1_2694, SALB1_2864.
  CMP <=> CDP. ATP + CMP <=> ADP + CDP (R00512, EC 2.7.4.25). Catalysed by CMP/dCMP kinase: SALB1_3363.
  dCMP => Deoxycytidine. dCMP + H2O <=> Deoxycytidine + Orthophosphate (R01664, EC 3.1.3.5). Catalysed by 5'-nucleotidase: SALB1_1404; 5'-nucleotidase: SALB1_1406; 5'/3'-nucleotidase: SALB1_2065, SALB1_2694, SALB1_2864.
  dCMP <=> dCDP. ATP + dCMP <=> ADP + dCDP (R01665, EC 2.7.4.25). Catalysed by CMP/dCMP kinase: SALB1_3363.
  2'-Deoxy-5-hydroxymethylcytidine-5'-diphosphate => 2'-Deoxy-5-hydroxymethylcytidine-5'-triphosphate. 2'-Deoxy-5-hydroxymethylcytidine-5'-diphosphate + ATP <=> 2'-Deoxy-5-hydroxymethylcytidine-5'-triphosphate + ADP (R00139, EC 2.7.4.6). Catalysed by nucleoside-diphosphate kinase: SALB1_3541.
  dCTP => dUTP. dCTP + H2O <=> dUTP + Ammonia (R02325, EC 3.5.4.13). Catalysed by dCTP deaminase: SALB1_0321.
  5-Methylcytosine => Thymine. 5-Methylcytosine + H2O <=> Thymine + Ammonia (R01411, EC 3.5.4.1). Catalysed by cytosine/creatinine deaminase: SALB1_1755.
  3'-UMP => Uridine. 3'-UMP + H2O <=> Uridine + Orthophosphate (R01877, EC 3.1.3.6). Catalysed by 5'/3'-nucleotidase: SALB1_2065, SALB1_2694, SALB1_2864.
  3'-CMP => Cytidine. 3'-CMP + H2O <=> Cytidine + Orthophosphate (R02370, EC 3.1.3.6). Catalysed by 5'/3'-nucleotidase: SALB1_2065, SALB1_2694, SALB1_2864.

Modules complete in this genome:
  Pyrimidine ribonucleotide biosynthesis, UMP => UDP/UTP,CDP/CTP (M00052)
  Deoxyribonucleotide biosynthesis, ADP/GDP/CDP/UDP => dATP/dGTP/dCTP/dUTP (M00053)
  Pyrimidine deoxyribonucleotide biosynthesis, UDP => dTTP (M00938)
